Organism: Brachypodium distachyon
Source: MapMan bin assignment (PLAZA 5.0)

Genes assigned to this bin (4):
- Bradi4g03911
- LOC100824191 (probable serine/threonine-protein phosphatase 2A regulatory subunit B'' subunit TON2)
- LOC100829304 (probable serine/threonine protein phosphatase 2A regulatory subunit B''delta)
- LOC100839320 (probable serine/threonine protein phosphatase 2A regulatory subunit B''delta)

MapMan bin: Protein modification > phosphorylation > protein serine/threonine phosphatase superfamily > PPP Fe-Zn-dependent phosphatase families > PP2A-class  phosphatase complexes > regulatory component B2
Identifier: 18.4.25.1.2.4
Parent bin: Protein modification > phosphorylation > protein serine/threonine phosphatase superfamily > PPP Fe-Zn-dependent phosphatase families > PP2A-class  phosphatase complexes
